AGORA2 Leptotrichia wadei F0279: Pyruvate metabolism
Organism: Leptotrichia wadei F0279
14 reactions and 16 genes.
Reactions are grouped by the subsystem they have in other AGORA2 strains.

reaction | equation | compartment | EC | gene rule | PMID
ACALD: acetaldehyde dehydrogenase (acetylating) | Acetaldehyde + CoA + NAD+ <=> Acetyl-CoA + H+ + NADH | cytoplasm | 1.2.1.10 | HMPREF9015_RS08960 | -
ACCOACL: Acetyl-CoA:carbon-dioxide ligase (ADP-forming) | Acetyl-CoA + Carboxybiotin-carboxyl-carrier protein => Holocarboxylase (biotin covalent bound to Lys residue of apoC) + Malonyl-CoA | cytoplasm | 6.4.1.2 | HMPREF9015_RS08355 and HMPREF9015_RS08360 | -
POR4: Pyruvate-flavodoxin oxidoreductase (EC 1.2.7.-) | Acetyl-CoA + CO2 + Reduced ferredoxin <=> CoA + Oxidized ferredoxin + H+ + Pyruvate | cytoplasm | 1.2.7.1 | HMPREF9015_RS08835 | -
LDH_D: D-Lactate Dehydrogenase | D-lactate + NAD+ <=> H+ + NADH + Pyruvate | cytoplasm | 1.1.1.28 | HMPREF9015_RS07955 | -
PFL: pyruvate formate lyase | CoA + Pyruvate => Acetyl-CoA + Formate | cytoplasm | 2.3.1.54 | HMPREF9015_RS02155 or HMPREF9015_RS05530 or HMPREF9015_RS02160 or HMPREF9015_RS05525 | -
PTAr: phosphotransacetylase | Acetyl-CoA + phosphate <=> Acetyl phosphate + CoA | cytoplasm | 2.3.1.8 | HMPREF9015_RS04980 | -
ACKr: acetate kinase | Acetate + ATP <=> Acetyl phosphate + ADP | cytoplasm | 2.7.2.1 | HMPREF9015_RS04975 | -
ALCD19: alcohol dehydrogenase (glycerol) | D-Glyceraldehyde + H+ + NADH <=> Glycerol + NAD+ | cytoplasm | 1.1.1.1 | HMPREF9015_RS08960 or HMPREF9015_RS02840 | -
PPCr: phosphoenolpyruvate carboxylase, reversible | H+ + Oxaloacetate + phosphate <=> CO2 + H2O + Phosphoenolpyruvate | cytoplasm | 4.1.1.31 | HMPREF9015_RS08965 | -
DHAPT: Dihydroxyacetone phosphotransferase | glycerone + Phosphoenolpyruvate => Dihydroxyacetone phosphate + Pyruvate | cytoplasm | 2.7.1.121 | HMPREF9015_RS01525 or HMPREF9015_RS01525 | -
D_LACD: D-Lactate dehydrogenase irreversible | 2 Ferricytochrome c + D-lactate => 2 Ferrocytochrome C + 2 H+ + Pyruvate | cytoplasm | 1.1.2.4, 1.1.2.5 | HMPREF9015_RS07955 | -
GLYOX: Hydroxyacylglutathione Hydrolase | H2O + (R)-S-lactoylglutathionate(1-) => Reduced glutathione + H+ + D-lactate | cytoplasm | 3.1.2.6 | HMPREF9015_RS04125 | -
LGTHL: Lactoylglutathione Lyase | Reduced glutathione + methylglyoxal => (R)-S-lactoylglutathionate(1-) | cytoplasm | 4.4.1.5 | HMPREF9015_RS03075 | -
LDH_D2: D-lactate dehydrogenase | D-lactate + Ubiquinone-8 => Pyruvate + Ubiquinol-8 | cytoplasm | 1.1.2.4 | HMPREF9015_RS07955 | -

Genes: HMPREF9015_RS08960, HMPREF9015_RS08355, HMPREF9015_RS08360, HMPREF9015_RS04975, HMPREF9015_RS02840, HMPREF9015_RS01525, HMPREF9015_RS07955, HMPREF9015_RS04125, HMPREF9015_RS03075, HMPREF9015_RS02155, HMPREF9015_RS05530, HMPREF9015_RS02160, HMPREF9015_RS05525, HMPREF9015_RS08835, HMPREF9015_RS08965, HMPREF9015_RS04980